Organism: Naumannella cuiyingiana. Proteins placed by automatic annotation (unreviewed entries).

Sub-pathway: 5-aminolevulinate from L-glutamyl-tRNA(Glu)
Step 1 of 2: glutamyl-tRNA reductase (EC 1.2.1.70). Genes: hemA (GGQ54_002054, A0A7Z0ILC5)
  (S)-4-amino-5-oxopentanoate + tRNA(Glu) + NADP(+) = L-glutamyl-tRNA(Glu) + NADPH + H(+) [RHEA:12344]
Step 2 of 2: glutamate-1-semialdehyde 2,1-aminomutase (EC 5.4.3.8). Genes: hemL (GGQ54_002061, A0A7Z0D9L0)
  (S)-4-amino-5-oxopentanoate = 5-aminolevulinate [RHEA:14265]

Sub-pathway: coproporphyrinogen-III from 5-aminolevulinate
Step 1 of 4: porphobilinogen synthase (EC 4.2.1.24). Genes: GGQ54_002057 (A0A7Z0ILG2)
  2 5-aminolevulinate = porphobilinogen + 2 H2O + H(+) [RHEA:24064]
Step 4 of 4: uroporphyrinogen decarboxylase (EC 4.1.1.37). Genes: hemE (GGQ54_003158, A0A7Z0DC52)
  uroporphyrinogen III + 4 H(+) = coproporphyrinogen III + 4 CO2 [RHEA:19865]

Pathway: protoporphyrin-IX biosynthesis (porphyrin-containing compound metabolism) in Naumannella cuiyingiana.
